Complex: Predicted complex DOK2-PLCG1
Organism: Homo sapiens
Complex Portal accession: CPX-19370

Components:
1. DOK2 (Docking protein 2, UniProt O60496)
2. PLCG1 (1-phosphatidylinositol 4,5-bisphosphate phosphodiesterase gamma-1, UniProt P19174)

hu.MAP: huMAP3_04509.1
Evidence: machine learning method evidence used in automatic assertion (ECO:0008004)